Organism: Mus musculus (translated from human by orthology)
Evidence: text mining, prediction, high-throughput screens or automatic expansion of pathway diagrams; not curated as such by hand

Text-mined or predicted regulation:
Nrg1 induces transcription of [this gene product] [ExTRI; PMID 10077665, 9099674]
Egr1 (Early growth response protein 1) induces transcription of [this gene product] [GEREDB, PAZAR, DoRothEA confidence D; PMID 15147836]
Elk3 (ETS domain-containing protein Elk-3) induces transcription of [this gene product] [ExTRI; PMID 9761723]
Hnf4a (Hepatocyte nuclear factor 4-alpha) induces transcription of [this gene product] [ExTRI, PAZAR, DoRothEA confidence D; PMID 9761723]
Transcription factors without a cited paper, each regulates transcription of [this gene product]: Cebpa [PAZAR, DoRothEA confidence D]; Ctcf [HOCOMOCO, JASPAR, PAZAR, DoRothEA confidence C]

Target: Chrne
Identifier: P20782
Protein name: Acetylcholine receptor subunit epsilon